Protein export - Paenibacillus glucanolyticus
KEGG pathway pglu03060
Organism: Paenibacillus glucanolyticus (Prokaryotes > Bacteria > Bacilli > Paenibacillus)
Derived from the reference map by orthology, which does not show that the pathway is active here.
Only part of this genome's gene assignments is listed here.
Class: Genetic Information Processing > Folding, sorting and degradation

The protein export is the active transport of proteins from the cytoplasm to the exterior of the cell, or to the periplasmic compartment in Gram-negative bacteria. The sec dependent pathway is the general protein export system that transports newly synthesized proteins into or across the cell membrane. The translocation channel is formed from a conserved trimeric membrane protein complex, called the Sec61/SecY complex. The twin-arginine translocation (Tat) pathway is another protein transport system that transports folded proteins in bacteria, archaea, and chloroplasts. Many Tat systems comprise three functionally different membrane proteins, TatA, TatB, and TatC, but TatA and TatE seem to have overlapping functions, with TatA having by far the more important role.

Genes
- ffs (A3958_10065): signal recognition particle 4.5S RNA [K01983]
